Biosynthesis of various other secondary metabolites - Nitrosospira lacus
KEGG pathway nlc00997
Organism: Nitrosospira lacus (Prokaryotes > Bacteria > Betaproteobacteria > Nitrosospira)
The steps and any description are KEGG's general ones. This genome's genes are matched to them by orthology.
Class: Metabolism > Biosynthesis of other secondary metabolites

## Reactions
- O-Phospho-L-serine => N-[(2S)-2-Amino-2-carboxyethyl]-L-glutamate. O-Phospho-L-serine + L-Glutamate <=> N-[(2S)-2-Amino-2-carboxyethyl]-L-glutamate + Orthophosphate (R11705, EC 2.5.1.140). Catalysed by N-(2-amino-2-carboxyethyl)-L-glutamate synthase: EBAPG3_006450.
- N-[(2S)-2-Amino-2-carboxyethyl]-L-glutamate => L-2,3-Diaminopropanoate. N-[(2S)-2-Amino-2-carboxyethyl]-L-glutamate + NAD+ + H2O <=> 2-Oxoglutarate + L-2,3-Diaminopropanoate + NADH + H+ (R11655, EC 1.5.1.51). Catalysed by N-[(2S)-2-amino-2-carboxyethyl]-L-glutamate dehydrogenase: EBAPG3_006455.
- L-2,3-Diaminopropanoate => 2-[(L-Alanin-3-ylcarbamoyl)methyl]-2-hydroxybutanedioate. ATP + L-2,3-Diaminopropanoate + Citrate <=> AMP + Diphosphate + 2-[(L-Alanin-3-ylcarbamoyl)methyl]-2-hydroxybutanedioate (R12308, EC 6.3.2.54). Catalysed by L-2,3-diaminopropanoate---citrate ligase: EBAPG3_006470.
- 2-[(L-Alanin-3-ylcarbamoyl)methyl]-2-hydroxybutanedioate => 2-[(2-Aminoethylcarbamoyl)methyl]-2-hydroxybutanedioate. 2-[(L-Alanin-3-ylcarbamoyl)methyl]-2-hydroxybutanedioate <=> 2-[(2-Aminoethylcarbamoyl)methyl]-2-hydroxybutanedioate + CO2 (R12309, EC 4.1.1.117). Catalysed by 2-[(L-alanin-3-ylcarbamoyl)methyl]-2-hydroxybutanedioate decarboxylase: EBAPG3_006485.
- 2-[(2-Aminoethylcarbamoyl)methyl]-2-hydroxybutanedioate => 2-[(L-Alanin-3-ylcarbamoyl)methyl]-3-(2-aminoethylcarbamoyl)-2-hydroxypropanoate. ATP + 2-[(2-Aminoethylcarbamoyl)methyl]-2-hydroxybutanedioate + L-2,3-Diaminopropanoate <=> AMP + Diphosphate + 2-[(L-Alanin-3-ylcarbamoyl)methyl]-3-(2-aminoethylcarbamoyl)-2-hydroxypropanoate (R12311, EC 6.3.2.55). Catalysed by 2-[(L-alanin-3-ylcarbamoyl)methyl]-3-(2-aminoethylcarbamoyl)-2-hydroxypropanoate/diaminobutyryl-citryl-ethanolamine synthase: EBAPG3_006475.
- 2-[(L-Alanin-3-ylcarbamoyl)methyl]-3-(2-aminoethylcarbamoyl)-2-hydroxypropanoate => Staphyloferrin B. ATP + 2-[(L-Alanin-3-ylcarbamoyl)methyl]-3-(2-aminoethylcarbamoyl)-2-hydroxypropanoate + 2-Oxoglutarate <=> AMP + Diphosphate + Staphyloferrin B (R12312, EC 6.3.2.56). Catalysed by staphyloferrin B/achromobactin synthase: EBAPG3_006460.
